One subsystem of EMBL GEMs Thermoleophilum album ATCC 35263, a genome-scale metabolic model of Thermoleophilum album ATCC 35263: 3 reactions and 3 genes.
The model file names no subsystems; reactions are grouped by the subsystem or pathway that their identifiers have in BiGG, VMH, KEGG or MetaCyc, so a group may be only a fragment of its pathway.

1. Acetyl-CoA synthetase, EC 6.2.1.1
   Acetate + ATP + CoA → Acetyl-CoA + AMP + Diphosphate  (cytosol)
   Genes: WP_093118338.1 or WP_093118593.1

2. Alcohol dehydrogenase  reverse rxn  acetaldehyde   ethanol, EC 1.1.1.71
   Acetaldehyde + H+ + NADH → Ethanol + NAD+  (cytosol)
   Genes: WP_093115485.1

3. Alcohol dehydrogenase (ethanol), EC 1.1.1.71
   Ethanol + NAD+ ⇌ Acetaldehyde + H+ + NADH  (cytosol)
   Genes: WP_093115485.1

Genes: WP_093118338.1, WP_093118593.1, WP_093115485.1

Subsystem: Pyruvate metabolism